Organism: Homo sapiens
Evidence: text mining, prediction, high-throughput screens or automatic expansion of pathway diagrams; not curated as such by hand

Text-mined or predicted regulation:
1. Transcription factors without a cited paper, each regulates transcription of [this gene product]: CTCF, EGR1, ETS1 [PAZAR, DoRothEA confidence D]

Target: PRSS2
Identifier: P07478
Protein name: Trypsin-2